Multi-process regulation > TOR (Target Of Rapamycin) signalling > TORC complex > regulatory component LST8
Vanilla planifolia, MapMan bin assignment (PLAZA 5.0)

Identifier: 27.10.1.3
Parent bin: Multi-process regulation > TOR (Target Of Rapamycin) signalling > TORC complex

Genes assigned to this bin (2):
- HPP92_003386
- HPP92_003388
